fatty acid beta-oxidation II (peroxisome) in Roseitalea porphyridii
Subsystem of Roseitalea-porphyridii (paromita98/RECONSTRUCTION-OF-GENOME-SCALE-METABOLIC-MODEL), a genome-scale metabolic model of Roseitalea porphyridii. It holds 65 reactions and 6 genes.

reaction | equation | compartment | EC | gene rule | PMID
Succinyl-CoA:acetyl-CoA C-acyltransferase | CoA + 3-Oxoadipyl-CoA => Acetyl-CoA + Succinyl-CoA | cytosol | 2.3.1.9, 2.3.1.16 | - | -
acetyl-CoA:propanoyl-CoA 2-C-acetyltransferase | Acetyl-CoA + Propionyl-CoA <=> CoA + 2-Methylacetoacetyl-CoA | cytosol | 2.3.1.9, 2.3.1.16 | - | -
butanoyl-CoA:acetyl-CoA C-butanoyltransferase | Acetyl-CoA + Butyryl-CoA <=> CoA + 3-Oxohexanoyl-CoA | cytosol | 2.3.1.9, 2.3.1.16 | - | -
(S)-Hydroxyhexanoyl-CoA:NAD+ oxidoreductase | NAD + (S)-Hydroxyhexanoyl-CoA <=> H+ + NADH + 3-Oxohexanoyl-CoA | cytosol | 1.1.1.35 | NZ_CP036532_1_2273788_2271812 or NZ_CP036532_1_379299_381452 | -
Octanoyl-CoA:acetyl-CoA C-acyltransferase | Acetyl-CoA + Octanoyl-CoA <=> CoA + 3-Oxodecanoyl-CoA | cytosol | 2.3.1.9, 2.3.1.16 | - | -
(S)-Hydroxydecanoyl-CoA:NAD+ oxidoreductase | NAD + (S)-Hydroxydecanoyl-CoA <=> H+ + NADH + 3-Oxodecanoyl-CoA | cytosol | 1.1.1.35 | NZ_CP036532_1_2273788_2271812 or NZ_CP036532_1_379299_381452 | -
myristoyl-CoA:acetylCoA C-myristoyltransferase | Acetyl-CoA + Myristoyl-CoA <=> CoA + 3-Oxopalmitoyl-CoA | cytosol | 2.3.1.9, 2.3.1.16 | - | -
(S)-3-Hydroxyhexadecanoyl-CoA:NAD+ oxidoreductase | NAD + (S)-3-Hydroxyhexadecanoyl-CoA <=> H+ + NADH + 3-Oxopalmitoyl-CoA | cytosol | 1.1.1.35 | NZ_CP036532_1_2273788_2271812 or NZ_CP036532_1_379299_381452 | -
Decanoyl-CoA:acetyl-CoA C-acyltransferase | Acetyl-CoA + Decanoyl-CoA <=> CoA + 3-Oxododecanoyl-CoA | cytosol | 2.3.1.9, 2.3.1.16 | - | -
(S)-3-Hydroxydodecanoyl-CoA:NAD+ oxidoreductase | NAD + (S)-3-Hydroxydodecanoyl-CoA <=> H+ + NADH + 3-Oxododecanoyl-CoA | cytosol | 1.1.1.35 | NZ_CP036532_1_2273788_2271812 or NZ_CP036532_1_379299_381452 | -
Hexanoyl-CoA:acetyl-CoA C-acyltransferase | Acetyl-CoA + Hexanoyl-CoA <=> CoA + 3-Oxooctanoyl-CoA | cytosol | 2.3.1.9, 2.3.1.16 | - | -
(S)-Hydroxyoctanoyl-CoA:NAD+ oxidoreductase | NAD + (S)-Hydroxyoctanoyl-CoA <=> H+ + NADH + 3-Oxooctanoyl-CoA | cytosol | 1.1.1.35 | NZ_CP036532_1_2273788_2271812 or NZ_CP036532_1_379299_381452 | -
rxn03796 | CoA + Benzoyl acetyl-CoA <=> H+ + Acetyl-CoA + Benzoyl-CoA | cytosol | 2.3.1.9, 2.3.1.16 | - | -
Acyl-CoA:acetyl-CoA C-acyltransferase | Acetyl-CoA + Acyl-CoA <=> CoA + 3-Oxoacyl-CoA | cytosol | 2.3.1.9, 2.3.1.16 | - | -
(3S)-3-Hydroxyacyl-CoA:NAD+ oxidoreductase | NAD + (S)-3-Hydroxyacyl-CoA <=> H+ + NADH + 3-Oxoacyl-CoA | cytosol | 1.1.1.35 | NZ_CP036532_1_2273788_2271812 or NZ_CP036532_1_379299_381452 | -
Lauroyl-CoA:acetyl-CoA C-acyltransferase | Acetyl-CoA + Lauroyl-CoA <=> CoA + 3-Oxotetradecanoyl-CoA | cytosol | 2.3.1.9, 2.3.1.16 | - | -
(S)-3-Hydroxytetradecanoyl-CoA:NAD+ oxidoreductase | H+ + NADH + 3-Oxotetradecanoyl-CoA => NAD + (S)-3-Hydroxytetradecanoyl-CoA | cytosol | 1.1.1.35 | NZ_CP036532_1_2273788_2271812 or NZ_CP036532_1_379299_381452 | -
(S)-3-Hydroxytetradecanoyl-CoA hydro-lyase | (S)-3-Hydroxytetradecanoyl-CoA <=> H2O + (2E)-Tetradecenoyl-CoA | cytosol | 4.2.1.17 | NZ_CP036532_1_2273782_2271833 or NZ_CP036532_1_379266_381437 | -
rxn07681 | Acetyl-CoA + OPC6-CoA <=> CoA + 3-Oxo-OPC8-CoA | cytosol | 2.3.1.9, 2.3.1.16 | - | -
rxn07680 | NAD + 3-Hydroxy-OPC8-CoA <=> H+ + NADH + 3-Oxo-OPC8-CoA | cytosol | 1.1.1.35 | NZ_CP036532_1_2273788_2271812 or NZ_CP036532_1_379299_381452 | -
rxn07685 | Acetyl-CoA + OPC4-CoA <=> CoA + 3-Oxo-OPC6-CoA | cytosol | 2.3.1.9, 2.3.1.16 | - | -
rxn07684 | NAD + 3-Hydroxy-OPC6-CoA <=> H+ + NADH + 3-Oxo-OPC6-CoA | cytosol | 1.1.1.35 | NZ_CP036532_1_2273788_2271812 or NZ_CP036532_1_379299_381452 | -
rxn07689 | Acetyl-CoA + (+)-7-Isojasmonic acid CoA <=> CoA + 3-Oxo-OPC4-CoA | cytosol | 2.3.1.9, 2.3.1.16 | - | -
rxn07688 | NAD + 3-Hydroxy-OPC4-CoA <=> H+ + NADH + 3-Oxo-OPC4-CoA | cytosol | 1.1.1.35 | NZ_CP036532_1_2273788_2271812 or NZ_CP036532_1_379299_381452 | -
rxn07727 | Acetyl-CoA + (4Z,7Z,10Z,13Z,16Z,19Z)-Docosahexaenoyl-CoA <=> CoA + (6Z,9Z,12Z,15Z,18Z,21Z)-3-Oxotetracosahexa-6,9,12,15,18,21-enoyl-CoA | cytosol | 2.3.1.9, 2.3.1.16 | - | -
rxn07743 | Acetyl-CoA + (4Z,7Z,10Z,13Z,16Z)-Docosapentaenoyl-CoA <=> CoA + (6Z,9Z,12Z,15Z,18Z)-3-Oxotetracosapenta-6,9,12,15,18-enoyl-CoA | cytosol | 2.3.1.9, 2.3.1.16 | - | -
7-methyl-3-oxo-6-octenoyl-CoA:acetyl-CoA C-acyltransferase | CoA + 7-Methyl-3-oxo-6-octenoyl-CoA <=> Acetyl-CoA + 5-Methylhex-4-enoyl-CoA | cytosol | 2.3.1.9, 2.3.1.16 | - | -
3-methylcrotonyl-CoA:acetyl-CoA C-acyltransferase | CoA + 5-Methyl-3-oxo-4-hexenoyl-CoA <=> H+ + Acetyl-CoA + Dimethylacryloyl-CoA | cytosol | 2.3.1.9, 2.3.1.16 | - | -
3-Hydroxyisopentyl-CoA hydro-lyase | 3-Hydroxyisovaleryl-CoA <=> H2O + H+ + Dimethylacryloyl-CoA | cytosol | 4.2.1.17 | NZ_CP036532_1_2273782_2271833 or NZ_CP036532_1_379266_381437 | -
(S)-3-Hydroxybutanoyl-CoA:NAD+ oxidoreductase | NAD + (S)-3-Hydroxybutyryl-CoA <=> H+ + NADH + Acetoacetyl-CoA | cytosol | 1.1.1.35 | NZ_CP036532_1_2273788_2271812 or NZ_CP036532_1_379299_381452 | -
3-Hydroxypropionyl-CoA hydro-lyase | 3-Hydroxypropanoyl-CoA <=> H2O + Acrylyl-CoA | cytosol | 4.2.1.17 | NZ_CP036532_1_2273782_2271833 or NZ_CP036532_1_379266_381437 | -
(S)-3-Hydroxydodecanoyl-CoA hydro-lyase | (S)-3-Hydroxydodecanoyl-CoA <=> H2O + (2E)-Dodecenoyl-CoA | cytosol | 4.2.1.17 | NZ_CP036532_1_2273782_2271833 or NZ_CP036532_1_379266_381437 | -
(2S,3S)-3-Hydroxy-2-methylbutanoyl-CoA hydro-liase | 2-methyl-3-hydroxy-butyryl-CoA <=> H2O + Tiglyl-CoA | cytosol | 4.2.1.17 | NZ_CP036532_1_2273782_2271833 or NZ_CP036532_1_379266_381437 | -
Enoyl-CoA-hydratase-1 | H2O + H+ + Tiglyl-CoA <=> 3-Hydroxy-2-methyl-butyryl-CoA | cytosol | 4.2.1.17 | NZ_CP036532_1_2273782_2271833 or NZ_CP036532_1_379266_381437 | -
(S)-3-Hydroxyisobutyryl-CoA hydro-lyase | H2O + Methacrylyl-CoA <=> (S)-3-Hydroxyisobutyryl-CoA | cytosol | 4.2.1.17 | NZ_CP036532_1_2273782_2271833 or NZ_CP036532_1_379266_381437 | -
(S)-3-Hydroxyhexadecanoyl-CoA hydro-lyase | (S)-3-Hydroxyhexadecanoyl-CoA <=> H2O + (2E)-Hexadecenoyl-CoA | cytosol | 4.2.1.17 | NZ_CP036532_1_2273782_2271833 or NZ_CP036532_1_379266_381437 | -
(S)-Hydroxydecanoyl-CoA hydro-lyase | (S)-Hydroxydecanoyl-CoA <=> H2O + (2E)-Decenoyl-CoA | cytosol | 4.2.1.17 | NZ_CP036532_1_2273782_2271833 or NZ_CP036532_1_379266_381437 | -
(S)-Hydroxyoctanoyl-CoA hydro-lyase | (S)-Hydroxyoctanoyl-CoA <=> H2O + (2E)-Octenoyl-CoA | cytosol | 4.2.1.17 | NZ_CP036532_1_2273782_2271833 or NZ_CP036532_1_379266_381437 | -
(S)-Hydroxyhexanoyl-CoA hydro-lyase | (S)-Hydroxyhexanoyl-CoA <=> H2O + (2E)-Hexenoyl-CoA | cytosol | 4.2.1.17 | NZ_CP036532_1_2273782_2271833 or NZ_CP036532_1_379266_381437 | -
3alpha,7alpha,24-trihydroxy-5beta-cholestanoyl-CoA:NAD+ oxidoreductase | NAD + 3alpha,7alpha,24-Trihydroxy-5beta-cholestanoyl-CoA <=> H+ + NADH + 3alpha,7alpha-Dihydroxy-5beta-24-oxocholestanoyl-CoA | cytosol | 1.1.1.35 | NZ_CP036532_1_2273788_2271812 or NZ_CP036532_1_379299_381452 | -
acetyl-CoA C-acyltransferase, putative / 3-ketoacyl-CoA thiolase, putative | CoA + 3alpha,7alpha-Dihydroxy-5beta-24-oxocholestanoyl-CoA => Propionyl-CoA + Chenodeoxyglycocholoyl-CoA | cytosol | 2.3.1.9, 2.3.1.16 | - | -
3alpha,7alpha,12alpha,24-tetrahydroxy-5beta-cholestanoyl-CoA:NAD+ oxidoreductase | NAD + 3alpha,7alpha,12alpha,24-Tetrahydroxy-5beta-cholestanoyl-CoA <=> H+ + NADH + 3alpha,7alpha,12alpha-Trihydroxy-5beta-24-oxocholestanoyl-CoA | cytosol | 1.1.1.35 | NZ_CP036532_1_2273788_2271812 or NZ_CP036532_1_379299_381452 | -
3alpha,7alpha,12alpha,24-tetrahydroxy-5beta-cholestanoyl-CoA:NAD+ oxidoreductase | NAD + (24R,25R)-3alpha,7alpha,12alpha,24-Tetrahydroxy-5beta-cholestan-26- oyl-CoA <=> H+ + NADH + 3alpha,7alpha,12alpha-Trihydroxy-5beta-24-oxocholestanoyl-CoA | cytosol | 1.1.1.35 | NZ_CP036532_1_2273788_2271812 or NZ_CP036532_1_379299_381452 | -
(3S)-3-Hydroxyacyl-CoA:NAD+ oxidoreductase | NAD + (Hydroxymethylphenyl)succinyl-CoA <=> H+ + NADH + Benzoylsuccinyl-CoA | cytosol | 1.1.1.35 | NZ_CP036532_1_2273788_2271812 or NZ_CP036532_1_379299_381452 | -
cis-2-Methyl-5-isopropylhexa-2,5-dienoyl-CoA hydro-lyase | H2O + cis-2-Methyl-5-isopropylhexa-2,5-dienoyl-CoA <=> 3-Hydroxy-2,6-dimethyl-5-methylene-heptanoyl-CoA | cytosol | 4.2.1.17 | NZ_CP036532_1_2273782_2271833 or NZ_CP036532_1_379266_381437 | -
trans-2-Methyl-5-isopropylhexa-2,5-dienoyl-CoA hydro-lyase | H2O + trans-2-Methyl-5-isopropylhexa-2,5-dienoyl-CoA <=> 3-Hydroxy-2,6-dimethyl-5-methylene-heptanoyl-CoA | cytosol | 4.2.1.17 | NZ_CP036532_1_2273782_2271833 or NZ_CP036532_1_379266_381437 | -
(S)-3-hydroxyacyl-CoA:NAD+ oxidoreductase | H+ + NADH + 3-Oxoadipyl-CoA => NAD + (3S)-3-Hydroxyadipyl-CoA | cytosol | 1.1.1.35 | NZ_CP036532_1_2273788_2271812 or NZ_CP036532_1_379299_381452 | -
(3S)-3-hydroxyacyl-CoA hydro-lyase | H2O + 5-Carboxy-2-pentenoyl-CoA <=> H+ + (3S)-3-Hydroxyadipyl-CoA | cytosol | 4.2.1.17 | NZ_CP036532_1_2273782_2271833 or NZ_CP036532_1_379266_381437 | -
(3S)-3-Hydroxyacyl-CoA hydro-lyase | (S)-3-Hydroxyacyl-CoA <=> H2O + trans-2-Enoyl-CoA | cytosol | 4.2.1.17 | NZ_CP036532_1_2273782_2271833 or NZ_CP036532_1_379266_381437 | -
(3R)-3-Hydroxyacyl-CoA hydro-lyase | (R)-3-Hydroxyacyl-CoA <=> H2O + cis-2,3-Dehydroacyl-CoA | cytosol | 4.2.1.17 | NZ_CP036532_1_2273782_2271833 or NZ_CP036532_1_379266_381437 | -
rxn07679 | 3-Hydroxy-OPC8-CoA <=> H2O + trans-2-Enoyl-OPC8-CoA | cytosol | 4.2.1.17 | NZ_CP036532_1_2273782_2271833 or NZ_CP036532_1_379266_381437 | -
rxn07683 | 3-Hydroxy-OPC6-CoA <=> H2O + trans-2-Enoyl-OPC6-CoA | cytosol | 4.2.1.17 | NZ_CP036532_1_2273782_2271833 or NZ_CP036532_1_379266_381437 | -
rxn07687 | 3-Hydroxy-OPC4-CoA <=> H2O + trans-2-Enoyl-OPC4-CoA | cytosol | 4.2.1.17 | NZ_CP036532_1_2273782_2271833 or NZ_CP036532_1_379266_381437 | -
3-hydroxy-5-methylhex-4-enoyl-CoA hydro-lyase | H2O + (2E)-5-Methylhexa-2,4-dienoyl-CoA <=> 3-Hydroxy-5-methylhex-4-enoyl-CoA | cytosol | 4.2.1.17 | NZ_CP036532_1_2273782_2271833 or NZ_CP036532_1_379266_381437 | -
3-hydroxy-5-methylhex-4-enoyl-CoA:NAD+ oxidoreductase | NAD + 3-Hydroxy-5-methylhex-4-enoyl-CoA <=> H+ + NADH + 5-Methyl-3-oxo-4-hexenoyl-CoA | cytosol | 1.1.1.35 | NZ_CP036532_1_2273788_2271812 or NZ_CP036532_1_379299_381452 | -
3-hydroxyacyl-CoA dehydratase (3-hydroxyoctadecanoyl-CoA) | (S)-3-Hydroxyoctadecanoyl-CoA <=> H2O + (2E)-Octadecenoyl-CoA | cytosol | 4.2.1.17 | NZ_CP036532_1_2273782_2271833 or NZ_CP036532_1_379266_381437 | -
3-hydroxyacyl-CoA dehydrogenase (3-oxooctadecanoyl-CoA) | NAD + (S)-3-Hydroxyoctadecanoyl-CoA => H+ + NADH + 3-Oxostearoyl-CoA | cytosol | 1.1.1.35 | NZ_CP036532_1_2273788_2271812 or NZ_CP036532_1_379299_381452 | -
3-ketoacyl-CoA thiolase | CoA + 3-Oxostearoyl-CoA => H+ + Acetyl-CoA + Palmitoyl-CoA | cytosol | 2.3.1.9, 2.3.1.16 | - | -
acyl-CoA oxidase (hexadecanoyl-CoA), peroxisomal | O2 + Palmitoyl-CoA => H2O2 + (2E)-Hexadecenoyl-CoA | cytosol | 1.3.3.6 | NZ_CP036532_1_2388507_2387344 | -
acyl-CoA oxidase (octadecanoyl-CoA), peroxisomal | H+ + O2 + strcoa => H2O2 + (2E)-Octadecenoyl-CoA | cytosol | 1.3.3.6 | NZ_CP036532_1_2388507_2387344 | -
acyl-CoA oxidase | O2 + Myristoyl-CoA => H2O2 + (2E)-Tetradecenoyl-CoA | cytosol | 1.3.3.6 | NZ_CP036532_1_2388507_2387344 | -
acyl-CoA oxidase (dodecanoyl-CoA), peroxisomal | O2 + Lauroyl-CoA => H2O2 + (2E)-Dodecenoyl-CoA | cytosol | 1.3.3.6 | NZ_CP036532_1_2388507_2387344 | -
acyl-CoA oxidase (decanoyl-CoA), peroxisomal | O2 + Decanoyl-CoA => H2O2 + (2E)-Decenoyl-CoA | cytosol | 1.3.3.6 | NZ_CP036532_1_2388507_2387344 | -
Enoyl-CoA hydratase | H2O + H+ + Methacrylyl-CoA <=> 3-Hydroxyisobutyryl-CoA | cytosol | 4.2.1.17 | NZ_CP036532_1_2273782_2271833 or NZ_CP036532_1_379266_381437 | -
3-Hydroxy-2-methylpropanoate:NAD+ oxidoreductase | NAD + (2R)-3-hydroxy-2-methylpropanoate <=> H+ + NADH + (2S)-2-methyl-3-oxopropanoate | cytosol | 1.1.1.35 | NZ_CP036532_1_2273788_2271812 or NZ_CP036532_1_379299_381452 or NZ_CP036532_1_904316_905152 | -